Pathway: ABC transporters - Bartonella elizabethae
KEGG pathway bez02010
Organism: Bartonella elizabethae (Prokaryotes > Bacteria > Alphaproteobacteria > Bartonella)
The steps and any description are KEGG's general ones. This genome's genes are matched to them by orthology.
Class: Environmental Information Processing > Membrane transport

The ATP-binding cassette (ABC) transporters form one of the largest known protein families, and are widespread in bacteria, archaea, and eukaryotes. They couple ATP hydrolysis to active transport of a wide variety of substrates such as ions, sugars, lipids, sterols, peptides, proteins, and drugs. The structure of a prokaryotic ABC transporter usually consists of three components; typically two integral membrane proteins each having six transmembrane segments, two peripheral proteins that bind and hydrolyze ATP, and a periplasmic (or lipoprotein) substrate-binding protein. Many of the genes for the three components form operons as in fact observed in many bacterial and archaeal genomes. On the other hand, in a typical eukaryotic ABC transporter, the membrane spanning protein and the ATP-binding protein are fused, forming a multi-domain protein with the membrane-spanning domain (MSD) and the nucleotide-binding domain (NBD).

Interactions and regulation (reference wiring, genes placed by orthology):
Orthophosphate is linked to the complex of pstB + pstA + pstC + pstS (relation type not given).
L-Glutamate/L-Aspartate is linked to the complex of artM_3 + yecS + gltK + gltI (relation type not given).
Lipoprotein is linked to the complex of lolD + lolE (relation type not given).
Lipopolysaccharide is linked to the complex of lptB_2 + NCTC12898_00479 [lptG] + NCTC12898_00480 [lptF] (relation type not given).
Heme is linked to the complex of ccmA + ccmB + ccmC (relation type not given).
L-Valine/L-Leucine/L-Isoleucine is linked to the complex of livF_2 + lptB_1 + NCTC12898_00700 [livM] + livH + braC (relation type not given).
D-Methionine is linked to the complex of metN + metP + metQ (relation type not given).
Fe2+/Manganese is linked to the complex of NCTC12898_01704 [sitB] + mntB_2 + mntB_3 + NCTC12898_01705 [sitA] (relation type not given).
Biotin is linked to the complex of bioN + bioM + bioY (relation type not given).
Biotin is linked to bioY (relation type not given).
sn-Glycerol 3-phosphate is linked to the complex of ugpC + ycjP + ugpA + NCTC12898_00076 [ugpB] (relation type not given).

Genes:
NCTC12898_00076: glycerol-3-phosphate transporter periplasmic binding protein [K05813]
ugpA (NCTC12898_00077): sn-glycerol-3-phosphate transport system permease protein ugpA [K05814]
ycjP (NCTC12898_00078): Inner membrane ABC transporter permease protein ycjP [K05815]
ugpC (NCTC12898_00079): sn-glycerol-3-phosphate import ATP-binding protein UgpC [K05816; EC 7.6.2.10]
pstS (NCTC12898_00131): Phosphate-binding protein pstS precursor [K02040]
pstC (NCTC12898_00132): Phosphate transport system permease protein pstC [K02037]
pstA (NCTC12898_00133): Phosphate transport system permease protein pstA [K02038]
pstB (NCTC12898_00134): Phosphate import ATP-binding protein PstB [K02036; EC 7.3.2.1]
gltI (NCTC12898_00966): Glutamate/aspartate periplasmic-binding protein precursor [K10001]
gltK (NCTC12898_00968): Glutamate/aspartate transport system permease protein gltK [K10002]
yecS (NCTC12898_00967): Inner membrane amino-acid ABC transporter permease protein yecS [K10003]
artM_3 (NCTC12898_00969): Arginine transport ATP-binding protein ArtM [K10004; EC 7.4.2.1]
braC (NCTC12898_00702): Leucine-, isoleucine-, valine-, threonine-, and alanine-binding protein precursor [K01999]
livH (NCTC12898_00701): LIV-I protein H [K01997]
NCTC12898_00700: leucine/isoleucine/valine transporter permease subunit [K01998]
lptB_1 (NCTC12898_00699): Lipopolysaccharide export system ATP-binding protein LptB [K01995]
livF_2 (NCTC12898_00698): LIV-I protein F [K01996]
metQ (NCTC12898_01160): D-methionine-binding lipoprotein metQ precursor [K02073]
metP (NCTC12898_01162): Methionine import system permease protein MetP [K02072]
metN (NCTC12898_01161): Methionine import ATP-binding protein MetN [K02071]
NCTC12898_01705: Uncharacterized periplasmic iron-binding protein HI_0362 precursor [K11604]
mntB_3 (NCTC12898_01703): Manganese transport system membrane protein mntB [K11605]
mntB_2 (NCTC12898_01702): Manganese transport system membrane protein mntB [K11606]
NCTC12898_01704: Uncharacterized ABC transporter ATP-binding protein HI_1470 [K11607]
bioY (NCTC12898_00171): Biotin ECF transporter S component BioY [K03523]
bioN (NCTC12898_00170): Energy-coupling factor transporter transmembrane protein BioN [K16783]
bioM (NCTC12898_00169): Biotin transport ATP-binding protein BioM [K16784; EC 7.6.2.-]
lolE (NCTC12898_00752): Lipoprotein-releasing system transmembrane protein lolE [K09808]
lolD (NCTC12898_00751): Lipoprotein-releasing system ATP-binding protein LolD [K09810; EC 7.6.2.-]
ccmC (NCTC12898_01728): Cytochrome c-type biogenesis protein CcmC [K02195]
ccmB (NCTC12898_01729): Cytochrome c-type biogenesis protein CcmB [K02194]
ccmA (NCTC12898_01730): Cytochrome c biogenesis ATP-binding export protein CcmA [K02193; EC 7.6.2.5]
NCTC12898_00480: lipopolysaccharide ABC transporter permease [K07091]
NCTC12898_00479: lipopolysaccharide ABC transporter permease [K11720]
lptB_2 (NCTC12898_01636): Lipopolysaccharide export system ATP-binding protein LptB [K06861; EC 7.5.2.5]
NCTC12898_01482: cell division ABC transporter subunit FtsX [K09811]
ftsE (NCTC12898_01481): Cell division ATP-binding protein FtsE [K09812]
NCTC12898_01664: Putative multidrug export ATP-binding/permease protein SAV1866 [K11085; EC 7.5.2.6]
apxIB_1 (NCTC12898_00362): RTX-I toxin determinant B [K11004]
NCTC12898_00456: Putative multidrug export ATP-binding/permease protein SAV1866 [K24821]
macB (NCTC12898_01486): Macrolide export ATP-binding/permease protein MacB [K05685; EC 7.6.2.-]
